One subsystem of EMBL GEMs Lyngbya aestuarii BL J, a genome-scale metabolic model of Lyngbya aestuarii BL J: 6 reactions and 4 genes.
The model file names no subsystems; reactions are grouped by the subsystem or pathway that their identifiers have in BiGG, VMH, KEGG or MetaCyc, so a group may be only a fragment of its pathway.

1. Lysine oxygenase, EC 1.13.12.2
   L-Lysine + O2 => CO2 + H+ + H2O + 5-Aminopentanamide  (cytosol)
   Genes: WP_023063965.1

2. APENTAMAH, EC 3.5.1.30
   H2O + 5-Aminopentanamide => 5-Aminopentanoate + Ammonia  (cytosol)

3. 5-aminopentanoate:2-oxoglutarate aminotransferase, EC 2.6.1.48
   2-Oxoglutarate + 5-Aminopentanoate <=> L-Glutamate + 5-Oxopentanoate  (cytosol)

4. Glutarate-semialdehyde:NAD+ oxidoreductase, EC 1.2.1.20
   H2O + NAD+ + 5-Oxopentanoate => 2 H+ + NADH + Glutarate  (cytosol)
   Genes: WP_023065270.1 or WP_023065707.1

5. Glutaryl-CoA synthetase, EC 6.2.1.6
   ATP + CoA + Glutarate => ADP + Phosphate + Glutaryl-CoA  (cytosol)

6. Glutaryl-CoA dehydrogenase (citosol), EC 1.3.99.7
   FAD + H+ + Glutaryl-CoA => Crotonoyl-CoA + CO2 + FADH2  (cytosol)
   Genes: WP_023069659.1

Subsystem: Lysine metabolism